Organism: Secale cereale

Inferred computationally, by protein orthology, from the curated rice pathway; names of forms and residue numbers follow that pathway's proteins.

Steps, following the curated links (steps without a link are placed after those that make their inputs):

Step 1. Formation of GINS complex
Inputs: SECCE1Rv1G0040440 + SECCE1Rv1G0055200 + Homologues of PSF3 + SECCE3Rv1G0204180
Outputs: GINS complex
Compartment: nucleoplasm
Where:
  Homologues of PSF3 = any of SECCE1Rv1G0049560, SECCE3Rv1G0193280
  GINS complex = complex of SECCE1Rv1G0040440, SECCE1Rv1G0055200, Homologues of PSF3, SECCE3Rv1G0204180
Followed by: step 2

Step 2. Recruitment of multiple proteins at replication fork
Inputs: SECCE5Rv1G0318560 + GINS complex + MCM2-7 + Replication Fork
Outputs: Unwinding complex at replication fork
Compartment: nucleoplasm
Where:
  MCM2-7 = complex of SECCE1Rv1G0038170, SECCE1Rv1G0042620, SECCE3Rv1G0174600, SECCE6Rv1G0417400, SECCE1Rv1G0019700, SECCE5Rv1G0309550
  Unwinding complex at replication fork = complex of Replication Fork, SECCE5Rv1G0318560, GINS complex, MCM2-7

Step 3. Synthesis of 6-10 nucelotide RNA primer at origin
Inputs: DNA polymerase alpha:primase:POLE:origin complex + NTP
Outputs: POLE + RNA primer:origin duplex:DNA polymerase alpha:primase complex
Compartment: nucleoplasm
Catalyst: DNA polymerase alpha:primase:POLE:origin complex, DNA-directed RNA polymerase activity (EC 2.7.7.6)
Where:
  DNA polymerase alpha:primase:POLE:origin complex = complex of Homologues of POLA1, SECCE7Rv1G0512020, SECCE2Rv1G0100790, Ghost homologue of POLA4, 2 Ghost homologue of POLE1, Ghost homologue of POLE2, SECCE3Rv1G0163120, origin of replication
  Homologues of POLA1 = any of SECCE3Rv1G0200680, SECCE3Rv1G0200710
  NTP = any of ATP, CTP, GTP, UTP
  POLE = complex of Ghost homologue of POLE1, SECCE3Rv1G0163120
  RNA primer:origin duplex:DNA polymerase alpha:primase complex = complex of RNA primer, origin of replication, DNA polymerase alpha:primase
  DNA polymerase alpha:primase = complex of Homologues of POLA1, SECCE7Rv1G0512020, SECCE2Rv1G0100790, Ghost homologue of POLA4
Follows, from another pathway: Binding of DNA polymerase alpha:primase at origin
Followed by: step 4

Step 4. Synthesis of 20 nucelotide primer at origin
Inputs: RNA primer:origin duplex:DNA polymerase alpha:primase complex + dATP + dCTP + dGTP + dTTP
Outputs: RNA primer:origin duplex:DNA primer
Compartment: nucleoplasm
Catalyst: DNA polymerase alpha:primase, DNA-directed DNA polymerase activity (EC 2.7.7.7)
Where:
  RNA primer:origin duplex:DNA primer = complex of DNA primer, RNA primer:origin duplex:DNA polymerase alpha:primase complex
Leads on, in another pathway, to: Binding of RFC

Step 5. MCM2-7 mediated fork unwinding
Inputs: Replication Fork
Outputs: Unwound Replication Fork
Compartment: nucleoplasm
Catalyst: MCM2-7, helicase activity
Follows, from another pathway: Loading of MCM2-7
Leads on, in another pathway, to: Leading strand synthesis; Lagging strand synthesis

Participating genes (17): SECCE1Rv1G0019700, SECCE1Rv1G0038170, SECCE1Rv1G0040440, SECCE1Rv1G0042620, SECCE1Rv1G0049560, SECCE1Rv1G0055200, SECCE2Rv1G0100790, SECCE3Rv1G0163120, SECCE3Rv1G0174600, SECCE3Rv1G0193280, SECCE3Rv1G0200680, SECCE3Rv1G0200710, SECCE3Rv1G0204180, SECCE5Rv1G0309550, SECCE5Rv1G0318560, SECCE6Rv1G0417400, SECCE7Rv1G0512020

Pathway: DNA replication Initiation
Plant Reactome R-SCR-9675824; GO: DNA replication initiation (GO:0006270)

Part of: Synthesis of DNA